Starch and sucrose metabolism - Yoonia vestfoldensis
KEGG pathway lvs00500
Organism: Yoonia vestfoldensis (Prokaryotes > Bacteria > Alphaproteobacteria > Yoonia)
The steps and any description are KEGG's general ones. This genome's genes are matched to them by orthology.
Class: Metabolism > Carbohydrate metabolism

Trehalose biosynthesis, D-glucose-1P => trehalose (module M00565, partly present)
1. D-Glucose 1-phosphate => ADP-glucose. Reaction R00948. No gene is listed for this step.
2. ADP-glucose => Amylose. Reaction R02421. No gene is listed for this step.
3. Amylose <=> Starch (R02110, EC 2.4.1.18). Catalysed by 1,4-alpha-glucan branching enzyme: glgB (LOKVESSMR4R_03646).
4. Starch => Maltodextrin. Starch + n H2O <=> (n+1) Maltodextrin (R11261, EC 3.2.1.68). Catalysed by isoamylase: LOKVESSMR4R_03647.
5. Maltodextrin <=> 1-alpha-D-[(1->4)-alpha-D-Glucosyl](n-1)-alpha-D-glucopyranoside (R01824, EC 5.4.99.15). Catalysed by (1->4)-alpha-D-glucan 1-alpha-D-glucosylmutase: treY (LOKVESSMR4R_03650).
6. 1-alpha-D-[(1->4)-alpha-D-Glucosyl](n-1)-alpha-D-glucopyranoside => alpha,alpha-Trehalose. 1-alpha-D-[(1->4)-alpha-D-Glucosyl](n-1)-alpha-D-glucopyranoside + H2O <=> alpha,alpha-Trehalose + Maltodextrin (R11256, EC 3.2.1.141). Catalysed by maltooligosyltrehalose trehalohydrolase: treZ (LOKVESSMR4R_03648).

Further reactions
D-Glucose 1-phosphate => UDP-glucose. UTP + D-Glucose 1-phosphate <=> Diphosphate + UDP-glucose (R00289, EC 2.7.7.9). Catalysed by UTP--glucose-1-phosphate uridylyltransferase: gtaB (LOKVESSMR4R_01588), gtaB (LOKVESSMR4R_03506).
Starch => D-Glucose 1-phosphate. Starch + Orthophosphate <=> Amylose + D-Glucose 1-phosphate (R02111, EC 2.4.1.1). Catalysed by 4-alpha-glucanotransferase: malQ (LOKVESSMR4R_03649).
D-Glucose 1-phosphate <=> D-Glucose 6-phosphate (R08639, EC 5.4.2.2). Catalysed by phosphoglucomutase: pgm (LOKVESSMR4R_01923).
D-Glucose 1-phosphate => CDP-glucose. CTP + D-Glucose 1-phosphate <=> Diphosphate + CDP-glucose (R00956, EC 2.7.7.33). Catalysed by glucose-1-phosphate cytidylyltransferase: rfbF (LOKVESSMR4R_02437).
D-Glucose => D-Glucose 6-phosphate. ATP + D-Glucose <=> ADP + D-Glucose 6-phosphate (R00299, EC 2.7.1.2). Catalysed by glucokinase: glk (LOKVESSMR4R_01295).
D-Glucose 6-phosphate <=> D-Fructose 6-phosphate (R00771, EC 5.3.1.9). Catalysed by glucose-6-phosphate isomerase: pgi (LOKVESSMR4R_01286).
UDP-glucose + D-Glucose 6-phosphate => alpha,alpha'-Trehalose 6-phosphate. UDP-glucose + alpha-D-Glucose 6-phosphate <=> UDP + alpha,alpha'-Trehalose 6-phosphate (R02737, EC 2.4.1.15). Catalysed by trehalose 6-phosphate synthase: otsA (LOKVESSMR4R_00943).
alpha,alpha'-Trehalose 6-phosphate => alpha,alpha-Trehalose. alpha,alpha'-Trehalose 6-phosphate + H2O <=> alpha,alpha-Trehalose + Orthophosphate (R02778, EC 3.1.3.12). Catalysed by trehalose 6-phosphate phosphatase: otsB (LOKVESSMR4R_00942).
alpha-Maltose 1-phosphate => Amylose. alpha-Maltose 1-phosphate + Amylose(n) <=> Orthophosphate + Amylose(n+2) (R09994, EC 2.4.99.16). Catalysed by starch synthase (maltosyl-transferring): glgE1 (LOKVESSMR4R_03644).
Cellobiose => D-Glucose. Cellobiose + H2O <=> 2 D-Glucose (R00306, EC 3.2.1.21). Catalysed by beta-glucosidase: bglA (LOKVESSMR4R_01296).
Cellodextrin => Cellobiose + D-Glucose. Cellodextrin + (n-2) H2O <=> (n-2) D-Glucose + Cellobiose (R02887, EC 3.2.1.21). Catalysed by beta-glucosidase: bglA.
Starch <=> Dextrin + Maltose (R02112, EC 3.2.1.1). Catalysed by maltose alpha-D-glucosyltransferase / alpha-amylase: treS (LOKVESSMR4R_03645).
Maltose => D-Glucose. Maltose + H2O <=> 2 D-Glucose (R00028, EC 3.2.1.20). Catalysed by alpha-glucosidase: malL (LOKVESSMR4R_01301).
Maltose <=> alpha,alpha-Trehalose (R01557, EC 5.4.99.16). Catalysed by maltose alpha-D-glucosyltransferase / alpha-amylase: treS.
Maltose => D-Glucose + Amylose. Amylose + n D-Glucose <=> n Maltose (R05196, EC 2.4.1.25). Catalysed by 4-alpha-glucanotransferase: malQ.
Maltodextrin => Maltose. Maltodextrin + H2O <=> Maltose (R11262, EC 3.2.1.1). Catalysed by maltose alpha-D-glucosyltransferase / alpha-amylase: treS.
Sucrose => D-Glucose + D-Fructose. Sucrose + H2O <=> D-Fructose + D-Glucose (R00801, EC 3.2.1.20). Catalysed by alpha-glucosidase: malL.
D-Fructose => D-Fructose 6-phosphate. ATP + D-Fructose <=> ADP + D-Fructose 6-phosphate (R00760, EC 2.7.1.4). Catalysed by fructokinase: scrK (LOKVESSMR4R_02174).
beta-D-Glucoside => D-Glucose. beta-D-Glucoside + H2O <=> D-Glucose + ROH (R03527, EC 3.2.1.21). Catalysed by beta-glucosidase: bglA.
